# O-Antigen repeat unit biosynthesis - Serratia rhizosphaerae
KEGG pathway srhz00542
Organism: Serratia rhizosphaerae (Prokaryotes > Bacteria > Enterobacteria > Serratia)
Genes are placed on KEGG's reference pathway by orthology. The organism may not use every step.
Class: Metabolism > Glycan biosynthesis and metabolism

O-antigen is a repetitive glycan polymer synthesized as the most variable part in the lipopolysaccharide (LPS) biosynthesis (map00541). Structural diversity of O-antigen repeat units results from genetic diversity as summarized here for completely sequenced Escherichia coli genomes, many of which are for pathogenic strains.

Genes:
  wecA (FO014_09295): UDP-N-acetylglucosamine--undecaprenyl-phosphate N-acetylglucosaminephosphotransferase [K02851; EC 2.7.8.33, 2.7.8.35]
  wecA (FO014_19805): UDP-N-acetylglucosamine--undecaprenyl-phosphate N-acetylglucosaminephosphotransferase [K02851; EC 2.7.8.33, 2.7.8.35]
